Organism: Streptomyces mexicanus. Proteins placed by automatic annotation (unreviewed entries).

Member: PqqA peptide cyclase (EC 1.21.98.4). Genes: pqqE (H1R13_06215, A0A7X1HWZ0)
  [PQQ precursor protein] + S-adenosyl-L-methionine = E-Y cross-linked-[PQQ precursor protein] + 5'-deoxyadenosine + L-methionine + H(+) [RHEA:56836]
Other members. Genes: pqqB (H1R13_06200, A0A7X1HWQ6), pqqD (H1R13_06210, A0A7X1I154)

Pathway: pyrroloquinoline quinone biosynthesis (cofactor biosynthesis) in Streptomyces mexicanus.
